A KEGG organism pathway
Organism: Dalotia coriaria (greenhouse rove beetle) (Eukaryotes > Animals > Insects > Coleoptera)
Genes are placed on KEGG's reference pathway by orthology. The organism may not use every step.
Only part of this genome's gene assignments is listed here.

[Reactions]
  Glycine => L-Serine. 5,10-Methylenetetrahydrofolate + Glycine + H2O <=> Tetrahydrofolate + L-Serine (R00945, EC 2.1.2.1). Catalysed by glycine hydroxymethyltransferase: Shmt (135791686).
  Glycine => Ammonia. Glycine + Tetrahydrofolate + NAD+ <=> 5,10-Methylenetetrahydrofolate + Ammonia + CO2 + NADH + H+ (R01221, EC 1.4.1.27). Catalysed by glycine cleavage system P protein (glycine dehydrogenase): 135795488, 135803919; dihydrolipoyl dehydrogenase: 135789980.
  Acetyl-CoA + Oxaloacetate <=> Citrate. Citrate + CoA <=> Acetyl-CoA + H2O + Oxaloacetate (R00351, EC 2.3.3.1). Catalysed by citrate synthase: kdn (135795338).
  Citrate <=> cis-Aconitate. Citrate <=> cis-Aconitate + H2O (R01325, EC 4.2.1.3). Catalysed by aconitate hydratase: 135796645.
  cis-Aconitate <=> Isocitrate. Isocitrate <=> cis-Aconitate + H2O (R01900, EC 4.2.1.3). Catalysed by aconitate hydratase: 135796645.
  L-Glutamate => L-Glutamine. ATP + L-Glutamate + Ammonia <=> ADP + Orthophosphate + L-Glutamine (R00253, EC 6.3.1.2). Catalysed by glutamine synthetase: Gs2 (135794448).
  Acetate => Acetyl-CoA. ATP + Acetate + CoA <=> AMP + Diphosphate + Acetyl-CoA (R00235, EC 6.2.1.1). Catalysed by acetyl-CoA synthetase: AcCoAS (135794606).
  N-Formylderivatives => Formate. L-Formylkynurenine + H2O <=> Formate + L-Kynurenine (R01959, EC 3.5.1.9). Catalysed by arylformamidase: KFase (135800818).

The pathway described above: Glyoxylate and dicarboxylate metabolism - Dalotia coriaria (greenhouse rove beetle)
KEGG pathway dcor00630
Class: Metabolism > Carbohydrate metabolism
